Protoheme biosynthesis in Trachymyrmex cornetzi

Class: Porphyrin-containing compound metabolism. Proteins placed by automatic annotation (unreviewed entries).

Sub-pathway: protoheme from protoporphyrin-IX
Step 1 of 1: protoporphyrin ferrochelatase (EC 4.98.1.1). Genes: ALC57_18057 (A0A151ISJ6)
  heme b + 2 H(+) = protoporphyrin IX + Fe(2+) [RHEA:22584]
